Organism: Oryza rufipogon
Source: PlantRegMap
Method: promoter scan with the factor's binding motif, no further support

Genes with the motif in their promoter (730):
EPlORUG00000000304, EPlORUG00000000308, EPlORUG00000000332, EPlORUG00000000337, EPlORUG00000000506, EPlORUG00000000539, EPlORUG00000000544, EPlORUG00000000609, EPlORUG00000000666, EPlORUG00000000990, EPlORUG00000001434, EPlORUG00000001544, EPlORUG00000001790, EPlORUG00000001809, EPlORUG00000002640, EPlORUG00000002688, EPlORUG00000002774, EPlORUG00000002812, EPlORUG00000002842, EPlORUG00000002984, EPlORUG00000003029, EPlORUG00000003065, EPlORUG00000003099, ORUFI01G00500, ORUFI01G00870,
ORUFI01G01250, ORUFI01G01620, ORUFI01G02020, ORUFI01G02370, ORUFI01G03740, ORUFI01G04060, ORUFI01G04360, ORUFI01G05050, ORUFI01G05100, ORUFI01G05640, ORUFI01G06150, ORUFI01G06540, ORUFI01G07500, ORUFI01G07800, ORUFI01G08540, ORUFI01G08730, ORUFI01G09750, ORUFI01G09770, ORUFI01G09950, ORUFI01G10840, ORUFI01G12170, ORUFI01G14200, ORUFI01G14380, ORUFI01G14650, ORUFI01G15060,
ORUFI01G15410, ORUFI01G15590, ORUFI01G17060, ORUFI01G17370, ORUFI01G17880, ORUFI01G18990, ORUFI01G19090, ORUFI01G19860, ORUFI01G19920, ORUFI01G20080, ORUFI01G20720, ORUFI01G21310, ORUFI01G22040, ORUFI01G22300, ORUFI01G22310, ORUFI01G23580, ORUFI01G24860, ORUFI01G25200, ORUFI01G25220, ORUFI01G27390, ORUFI01G27920, ORUFI01G28030, ORUFI01G28330, ORUFI01G28420, ORUFI01G29070,
ORUFI01G29330, ORUFI01G29670, ORUFI01G30610, ORUFI01G30950, ORUFI01G32350, ORUFI01G32650, ORUFI01G34880, ORUFI01G36200, ORUFI01G36940, ORUFI01G37540, ORUFI01G38640, ORUFI01G39000, ORUFI01G39270, ORUFI01G39630, ORUFI01G40610, ORUFI01G40980, ORUFI01G41270, ORUFI01G41590, ORUFI01G41700, ORUFI01G41720, ORUFI01G41750, ORUFI01G41790, ORUFI01G42370, ORUFI01G42530, ORUFI01G42890,
ORUFI01G43080, ORUFI01G43550, ORUFI01G43770, ORUFI01G44850, ORUFI01G44930, ORUFI01G45370, ORUFI01G46110, ORUFI01G46450, ORUFI01G47350, ORUFI01G48050, ORUFI01G48550, ORUFI01G48750, ORUFI01G48830, ORUFI02G01240, ORUFI02G01330, ORUFI02G01430, ORUFI02G02580, ORUFI02G03140, ORUFI02G03690, ORUFI02G03920, ORUFI02G04120, ORUFI02G04300, ORUFI02G04740, ORUFI02G04920, ORUFI02G05650,
ORUFI02G05790, ORUFI02G05910, ORUFI02G06650, ORUFI02G07100, ORUFI02G07260, ORUFI02G08470, ORUFI02G08860, ORUFI02G09340, ORUFI02G09360, ORUFI02G09620, ORUFI02G09770, ORUFI02G09780, ORUFI02G09930, ORUFI02G11130, ORUFI02G11900, ORUFI02G12420, ORUFI02G12720, ORUFI02G13480, ORUFI02G13570, ORUFI02G15040, ORUFI02G16030, ORUFI02G16150, ORUFI02G17400, ORUFI02G18000, ORUFI02G18470,
ORUFI02G18580, ORUFI02G19070, ORUFI02G20010, ORUFI02G20310, ORUFI02G21750, ORUFI02G23740, ORUFI02G24240, ORUFI02G26170, ORUFI02G26470, ORUFI02G26600, ORUFI02G27470, ORUFI02G30230, ORUFI02G30380, ORUFI02G31620, ORUFI02G31780, ORUFI02G31830, ORUFI02G32510, ORUFI02G34220, ORUFI02G34440, ORUFI02G34620, ORUFI02G35320, ORUFI02G37530, ORUFI02G38220, ORUFI02G39670, ORUFI02G39910,
ORUFI03G00260, ORUFI03G00750, ORUFI03G01730, ORUFI03G02340, ORUFI03G03730, ORUFI03G03770, ORUFI03G05480, ORUFI03G05680, ORUFI03G07020, ORUFI03G07400, ORUFI03G07410, ORUFI03G07480, ORUFI03G07830, ORUFI03G07840, ORUFI03G08870, ORUFI03G08880, ORUFI03G09030, ORUFI03G09180, ORUFI03G09630, ORUFI03G09890, ORUFI03G09950, ORUFI03G10200, ORUFI03G10360, ORUFI03G11010, ORUFI03G11910,
ORUFI03G12090, ORUFI03G12190, ORUFI03G12660, ORUFI03G13180, ORUFI03G13420, ORUFI03G13430, ORUFI03G13920, ORUFI03G14950, ORUFI03G15880, ORUFI03G17980, ORUFI03G18010, ORUFI03G19500, ORUFI03G19730, ORUFI03G19990, ORUFI03G20220, ORUFI03G21100, ORUFI03G21880, ORUFI03G22980, ORUFI03G24000, ORUFI03G24350, ORUFI03G25330, ORUFI03G26610, ORUFI03G26770, ORUFI03G28570, ORUFI03G29450,
ORUFI03G30160, ORUFI03G30600, ORUFI03G30910, ORUFI03G31070, ORUFI03G31200, ORUFI03G31210, ORUFI03G31780, ORUFI03G32320, ORUFI03G32330, ORUFI03G33320, ORUFI03G33350, ORUFI03G34120, ORUFI03G34430, ORUFI03G34640, ORUFI03G35350, ORUFI03G35440, ORUFI03G35960, ORUFI03G36130, ORUFI03G36320, ORUFI03G36450, ORUFI03G37620, ORUFI03G38050, ORUFI03G38360, ORUFI03G38940, ORUFI03G39000,
ORUFI03G39740, ORUFI03G40460, ORUFI03G40510, ORUFI03G41060, ORUFI03G41150, ORUFI03G41160, ORUFI03G41200, ORUFI03G41840, ORUFI03G41980, ORUFI03G42030, ORUFI03G42070, ORUFI03G43060, ORUFI03G43190, ORUFI04G00350, ORUFI04G00820, ORUFI04G02220, ORUFI04G03300, ORUFI04G03570, ORUFI04G03800, ORUFI04G03980, ORUFI04G04310, ORUFI04G05030, ORUFI04G05460, ORUFI04G05960, ORUFI04G06620,
ORUFI04G06920, ORUFI04G07060, ORUFI04G07130, ORUFI04G07210, ORUFI04G07630, ORUFI04G09080, ORUFI04G09600, ORUFI04G10480, ORUFI04G10840, ORUFI04G11570, ORUFI04G11640, ORUFI04G11680, ORUFI04G11860, ORUFI04G12110, ORUFI04G12210, ORUFI04G13070, ORUFI04G13090, ORUFI04G13230, ORUFI04G13730, ORUFI04G13940, ORUFI04G15150, ORUFI04G15570, ORUFI04G15590, ORUFI04G15940, ORUFI04G15960,
ORUFI04G16000, ORUFI04G16530, ORUFI04G16590, ORUFI04G18180, ORUFI04G18700, ORUFI04G19430, ORUFI04G19850, ORUFI04G20220, ORUFI04G20690, ORUFI04G21300, ORUFI04G21310, ORUFI04G22360, ORUFI04G22370, ORUFI04G23220, ORUFI04G24260, ORUFI04G26620, ORUFI04G26770, ORUFI04G27340, ORUFI04G28930, ORUFI04G29130, ORUFI04G29320, ORUFI04G29490, ORUFI04G31130, ORUFI04G32560, ORUFI04G32570,
ORUFI04G32680, ORUFI05G01030, ORUFI05G01480, ORUFI05G02810, ORUFI05G03430, ORUFI05G03660, ORUFI05G04020, ORUFI05G04320, ORUFI05G05470, ORUFI05G05510, ORUFI05G05550, ORUFI05G05840, ORUFI05G06380, ORUFI05G06430, ORUFI05G06560, ORUFI05G06630, ORUFI05G07900, ORUFI05G07970, ORUFI05G08300, ORUFI05G08430, ORUFI05G08970, ORUFI05G09550, ORUFI05G10360, ORUFI05G10620, ORUFI05G10730,
ORUFI05G11560, ORUFI05G11610, ORUFI05G12650, ORUFI05G16070, ORUFI05G16310, ORUFI05G16510, ORUFI05G17240, ORUFI05G17440, ORUFI05G17650, ORUFI05G17740, ORUFI05G18650, ORUFI05G19110, ORUFI05G20180, ORUFI05G21120, ORUFI05G21840, ORUFI05G22070, ORUFI05G22580, ORUFI05G23040, ORUFI05G23050, ORUFI05G23140, ORUFI05G23260, ORUFI05G23280, ORUFI05G23480, ORUFI05G23640, ORUFI05G23670,
ORUFI05G23830, ORUFI05G23900, ORUFI05G24680, ORUFI05G25300, ORUFI05G25740, ORUFI05G25970, ORUFI05G26070, ORUFI05G26330, ORUFI05G26450, ORUFI05G27050, ORUFI05G29920, ORUFI06G00520, ORUFI06G00530, ORUFI06G00620, ORUFI06G00930, ORUFI06G01830, ORUFI06G01910, ORUFI06G02450, ORUFI06G02690, ORUFI06G02700, ORUFI06G02710, ORUFI06G03130, ORUFI06G04170, ORUFI06G04550, ORUFI06G04680,
ORUFI06G04690, ORUFI06G06730, ORUFI06G06810, ORUFI06G07150, ORUFI06G07320, ORUFI06G07790, ORUFI06G07960, ORUFI06G08580, ORUFI06G08780, ORUFI06G09260, ORUFI06G09640, ORUFI06G10530, ORUFI06G11090, ORUFI06G13820, ORUFI06G14200, ORUFI06G14260, ORUFI06G14680, ORUFI06G14710, ORUFI06G15240, ORUFI06G15570, ORUFI06G15610, ORUFI06G16680, ORUFI06G16990, ORUFI06G17680, ORUFI06G17700,
ORUFI06G17770, ORUFI06G17870, ORUFI06G18150, ORUFI06G18510, ORUFI06G18570, ORUFI06G18980, ORUFI06G19530, ORUFI06G19860, ORUFI06G19980, ORUFI06G20280, ORUFI06G21140, ORUFI06G21320, ORUFI06G21340, ORUFI06G21830, ORUFI06G23510, ORUFI06G23730, ORUFI06G24010, ORUFI06G24740, ORUFI06G25060, ORUFI06G25350, ORUFI06G25570, ORUFI06G27120, ORUFI06G27490, ORUFI06G27710, ORUFI06G27870,
ORUFI06G27950, ORUFI06G28220, ORUFI06G28360, ORUFI06G29130, ORUFI06G29220, ORUFI06G29460, ORUFI06G29610, ORUFI06G29940, ORUFI07G00880, ORUFI07G01400, ORUFI07G01580, ORUFI07G02260, ORUFI07G03520, ORUFI07G03970, ORUFI07G04200, ORUFI07G04710, ORUFI07G04720, ORUFI07G05410, ORUFI07G06050, ORUFI07G06720, ORUFI07G06860, ORUFI07G07150, ORUFI07G07240, ORUFI07G07700, ORUFI07G08080,
ORUFI07G08210, ORUFI07G08520, ORUFI07G08560, ORUFI07G10130, ORUFI07G10150, ORUFI07G10360, ORUFI07G10420, ORUFI07G11290, ORUFI07G11950, ORUFI07G12230, ORUFI07G12240, ORUFI07G13900, ORUFI07G15200, ORUFI07G15510, ORUFI07G16130, ORUFI07G16610, ORUFI07G17500, ORUFI07G19210, ORUFI07G19800, ORUFI07G21160, ORUFI07G21630, ORUFI07G21900, ORUFI07G22480, ORUFI07G23710, ORUFI07G25750,
ORUFI07G25990, ORUFI07G26430, ORUFI07G27230, ORUFI07G27240, ORUFI07G27250, ORUFI07G27430, ORUFI07G28020, ORUFI08G00360, ORUFI08G01120, ORUFI08G01210, ORUFI08G01580, ORUFI08G01630, ORUFI08G02610, ORUFI08G03180, ORUFI08G03440, ORUFI08G04030, ORUFI08G04040, ORUFI08G04650, ORUFI08G04900, ORUFI08G05190, ORUFI08G05310, ORUFI08G07010, ORUFI08G08340, ORUFI08G08750, ORUFI08G08880,
ORUFI08G10580, ORUFI08G10990, ORUFI08G11090, ORUFI08G11540, ORUFI08G11860, ORUFI08G13220, ORUFI08G13770, ORUFI08G13840, ORUFI08G14530, ORUFI08G14800, ORUFI08G16910, ORUFI08G17330, ORUFI08G19220, ORUFI08G19540, ORUFI08G20870, ORUFI08G21160, ORUFI08G21460, ORUFI08G22610, ORUFI08G23340, ORUFI08G23350, ORUFI08G23420, ORUFI08G23550, ORUFI08G24180, ORUFI08G24260, ORUFI08G25170,
ORUFI08G26010, ORUFI09G00240, ORUFI09G00380, ORUFI09G00410, ORUFI09G01090, ORUFI09G01280, ORUFI09G01320, ORUFI09G02700, ORUFI09G02840, ORUFI09G02890, ORUFI09G03560, ORUFI09G03580, ORUFI09G03840, ORUFI09G03850, ORUFI09G04000, ORUFI09G04380, ORUFI09G05010, ORUFI09G05160, ORUFI09G05670, ORUFI09G05690, ORUFI09G06950, ORUFI09G07000, ORUFI09G07680, ORUFI09G08020, ORUFI09G08160,
ORUFI09G08170, ORUFI09G10050, ORUFI09G10100, ORUFI09G10260, ORUFI09G11740, ORUFI09G11760, ORUFI09G12010, ORUFI09G14270, ORUFI09G15020, ORUFI09G15380, ORUFI09G15460, ORUFI09G16220, ORUFI09G16950, ORUFI09G17160, ORUFI09G17310, ORUFI09G18400, ORUFI09G18830, ORUFI09G19260, ORUFI09G20200, ORUFI09G20370, ORUFI09G20570, ORUFI09G20960, ORUFI09G21590, ORUFI10G00480, ORUFI10G01090,
ORUFI10G02360, ORUFI10G02530, ORUFI10G02570, ORUFI10G03950, ORUFI10G05000, ORUFI10G06240, ORUFI10G06260, ORUFI10G06830, ORUFI10G07190, ORUFI10G07440, ORUFI10G07470, ORUFI10G07650, ORUFI10G07860, ORUFI10G08710, ORUFI10G08920, ORUFI10G09390, ORUFI10G09530, ORUFI10G10540, ORUFI10G10650, ORUFI10G11480, ORUFI10G11610, ORUFI10G11640, ORUFI10G12680, ORUFI10G13340, ORUFI10G13680,
ORUFI10G13700, ORUFI10G13770, ORUFI10G14150, ORUFI10G15340, ORUFI10G16030, ORUFI10G16330, ORUFI10G16650, ORUFI10G17150, ORUFI10G17330, ORUFI10G18000, ORUFI10G18710, ORUFI10G18720, ORUFI10G20160, ORUFI10G20510, ORUFI10G20950, ORUFI10G20970, ORUFI11G00220, ORUFI11G00250, ORUFI11G00990, ORUFI11G02180, ORUFI11G02560, ORUFI11G03950, ORUFI11G04520, ORUFI11G04550, ORUFI11G05490,
ORUFI11G05710, ORUFI11G05980, ORUFI11G06050, ORUFI11G07070, ORUFI11G07080, ORUFI11G08280, ORUFI11G08630, ORUFI11G08820, ORUFI11G08870, ORUFI11G08930, ORUFI11G09360, ORUFI11G09570, ORUFI11G09940, ORUFI11G10130, ORUFI11G10680, ORUFI11G10700, ORUFI11G11030, ORUFI11G11250, ORUFI11G11510, ORUFI11G11530, ORUFI11G12990, ORUFI11G13280, ORUFI11G14030, ORUFI11G14370, ORUFI11G15110,
ORUFI11G15820, ORUFI11G16160, ORUFI11G16360, ORUFI11G16960, ORUFI11G17790, ORUFI11G17950, ORUFI11G18260, ORUFI11G18360, ORUFI11G19380, ORUFI11G19830, ORUFI11G20060, ORUFI11G20360, ORUFI11G20580, ORUFI11G21210, ORUFI11G21220, ORUFI11G21540, ORUFI11G22870, ORUFI12G00250, ORUFI12G00670, ORUFI12G03070, ORUFI12G03340, ORUFI12G04160, ORUFI12G04490, ORUFI12G05110, ORUFI12G05150,
ORUFI12G05600, ORUFI12G06590, ORUFI12G06680, ORUFI12G08340, ORUFI12G08650, ORUFI12G09540, ORUFI12G10920, ORUFI12G11030, ORUFI12G11110, ORUFI12G11620, ORUFI12G12870, ORUFI12G13420, ORUFI12G13430, ORUFI12G13690, ORUFI12G14230, ORUFI12G14380, ORUFI12G14480, ORUFI12G14490, ORUFI12G14780, ORUFI12G15150, ORUFI12G15690, ORUFI12G16760, ORUFI12G17090, ORUFI12G18810, ORUFI12G19220,
ORUFI12G19290, ORUFI12G20560, ORUFI12G20680, ORUFI12G22350, ORUFI12G22360

Regulon: ORUFI06G04420 targets
